Organism: Microbispora triticiradicis. Proteins placed by automatic annotation (unreviewed entries).

Sub-pathway: GMP from XMP (L-Gln route)
Step 1 of 1: GMP synthase (glutamine-hydrolyzing) (EC 6.3.5.2). Genes: guaA (FED44_09985, A0A5R8ZBP0)
  XMP + L-glutamine + ATP + H2O = GMP + L-glutamate + AMP + diphosphate + 2 H(+) [RHEA:11680]

Pathway: GMP biosynthesis (purine metabolism) in Microbispora triticiradicis.
